Oxidative phosphorylation in Sphaerisporangium siamense

Class: Energy metabolism. Proteins placed by automatic annotation (unreviewed entries).

Member: cytochrome-c oxidase (EC 7.1.1.9). Genes: BJ982_006481 (A0A7W7DDQ1), BJ982_006812 (A0A7W7DEC7)
  4 Fe(II)-[cytochrome c] + O2 + 8 H(+)(in) = 4 Fe(III)-[cytochrome c] + 2 H2O + 4 H(+)(out) [RHEA:11436]
